MapMan bin: Solute transport > carrier-mediated transport > MOP superfamily > MATE family > metabolite transporter (EDS5)
Species: Petunia axillaris
Database: MapMan bin assignment (PLAZA 5.0)
Identifier: 24.2.4.1.2
Parent bin: Solute transport > carrier-mediated transport > MOP superfamily > MATE family

Genes assigned to this bin (2):
- Peaxi162Scf00003g00611
- Peaxi162Scf00016g00147
